Lipoprotein biosynthesis (signal peptide cleavage) in Dictyobacter vulcani

Class: Protein modification. Proteins placed by automatic annotation (unreviewed entries).

Other members. Genes: lspA_1 (KDW_54840, A0A5J4KVZ9), lspA_2 (KDW_60590, A0A5J4KZD2)
